Pathway: Phenylalanine, tyrosine and tryptophan biosynthesis - Candidatus Ecksteinia adelgidicola
KEGG pathway eag00400
Organism: Candidatus Ecksteinia adelgidicola (Prokaryotes > Bacteria > other Gammaproteobacteria > unclassified Gammaproteobacteria)
Derived from the reference map by orthology, which does not show that the pathway is active here.
Only part of this genome's gene assignments is listed here.
Class: Metabolism > Amino acid metabolism

[Shikimate pathway, phosphoenolpyruvate + erythrose-4P => chorismate (module M00022, complete in this genome)]
1) Phosphoenolpyruvate + D-Erythrose 4-phosphate => 2-Dehydro-3-deoxy-D-arabino-heptonate 7-phosphate. Phosphoenolpyruvate + D-Erythrose 4-phosphate + H2O <=> 2-Dehydro-3-deoxy-D-arabino-heptonate 7-phosphate + Orthophosphate (R01826, EC 2.5.1.54). Catalysed by 3-deoxy-7-phosphoheptulonate synthase: aroF (F7X37_00015).
2) 2-Dehydro-3-deoxy-D-arabino-heptonate 7-phosphate => 3-Dehydroquinate. 2-Dehydro-3-deoxy-D-arabino-heptonate 7-phosphate <=> 3-Dehydroquinate + Orthophosphate (R03083, EC 4.2.3.4). Catalysed by 3-dehydroquinate synthase: aroB (F7X37_00416).
3) 3-Dehydroquinate <=> 3-Dehydroshikimate. 3-Dehydroquinate <=> 3-Dehydroshikimate + H2O (R03084, EC 4.2.1.10). Catalysed by 3-dehydroquinate dehydratase II: aroQ (F7X37_00475).
4) 3-Dehydroshikimate <=> Shikimate. Shikimate + NADP+ <=> 3-Dehydroshikimate + NADPH + H+ (R02413, EC 1.1.1.25). Catalysed by shikimate dehydrogenase: aroE (F7X37_00185).
5) Shikimate => Shikimate 3-phosphate. ATP + Shikimate <=> ADP + Shikimate 3-phosphate (R02412, EC 2.7.1.71). Catalysed by shikimate kinase: aroK (F7X37_00415).
6) Shikimate 3-phosphate <=> 5-O-(1-Carboxyvinyl)-3-phosphoshikimate. Phosphoenolpyruvate + Shikimate 3-phosphate <=> Orthophosphate + 5-O-(1-Carboxyvinyl)-3-phosphoshikimate (R03460, EC 2.5.1.19). Catalysed by 3-phosphoshikimate 1-carboxyvinyltransferase: aroA (F7X37_00011).
7) 5-O-(1-Carboxyvinyl)-3-phosphoshikimate => Chorismate. 5-O-(1-Carboxyvinyl)-3-phosphoshikimate <=> Chorismate + Orthophosphate (R01714, EC 4.2.3.5). Catalysed by chorismate synthase: aroC (F7X37_00243).

[Tyrosine biosynthesis, chorismate => HPP => tyrosine (module M00025, partly present)]
1) Chorismate <=> Prephenate (R01715, EC 5.4.99.5). Catalysed by chorismate mutase / prephenate dehydrogenase: tyrA (F7X37_00014).
2) Prephenate <=> 3-(4-Hydroxyphenyl)pyruvate. Prephenate + NAD+ <=> 3-(4-Hydroxyphenyl)pyruvate + CO2 + NADH + H+ (R01728, EC 1.3.1.12). Catalysed by chorismate mutase / prephenate dehydrogenase: tyrA.
3) 3-(4-Hydroxyphenyl)pyruvate <=> L-Tyrosine. Reaction R00734.

[Further reactions]
Chorismate => Anthranilate. Chorismate + Ammonia <=> Anthranilate + Pyruvate + H2O (R00985, EC 4.1.3.27). Catalysed by anthranilate synthase component I: trpE (F7X37_00026); anthranilate synthase component II: trpG (F7X37_00027).
Chorismate => Anthranilate. Chorismate + L-Glutamine <=> Anthranilate + Pyruvate + L-Glutamate (R00986, EC 4.1.3.27). Catalysed by anthranilate synthase component I: trpE; anthranilate synthase component II: trpG.

[Modules complete in this genome]
Shikimate pathway, phosphoenolpyruvate + erythrose-4P => chorismate (M00022)
